beta-Alanine metabolism - Salicibibacter cibarius
KEGG pathway scia00410
Organism: Salicibibacter cibarius (Prokaryotes > Bacteria > Bacilli > Salicibibacter)
Derived from the reference map by orthology, which does not show that the pathway is active here.
Class: Metabolism > Metabolism of other amino acids

Reactions:
* Propanoyl-CoA <=> Propenoyl-CoA. Electron-transferring flavoprotein + Propanoyl-CoA <=> Reduced electron-transferring flavoprotein + Propenoyl-CoA (R04432, EC 1.3.8.1). Catalysed by butyryl-CoA dehydrogenase: HUG15_20810, HUG15_22110.
* 3-Oxopropanoate => Acetyl-CoA. 3-Oxopropanoate + CoA + NAD+ <=> Acetyl-CoA + CO2 + NADH + H+ (R00705, EC 1.2.1.18, 1.2.1.27). Catalysed by malonate-semialdehyde dehydrogenase (acetylating) / methylmalonate-semialdehyde dehydrogenase: HUG15_02905, HUG15_04860.
* 3-Oxopropanoate => Acetyl-CoA. 3-Oxopropanoate + CoA + NADP+ <=> Acetyl-CoA + CO2 + NADPH + H+ (R00706, EC 1.2.1.18). Catalysed by malonate-semialdehyde dehydrogenase (acetylating) / methylmalonate-semialdehyde dehydrogenase: HUG15_02905, HUG15_04860.
* beta-Alanine <=> 3-Oxopropanoate. beta-Alanine + 2-Oxoglutarate <=> 3-Oxopropanoate + L-Glutamate (R00908, EC 2.6.1.19). Catalysed by 4-aminobutyrate aminotransferase / (S)-3-amino-2-methylpropionate transaminase / 5-aminovalerate transaminase: gabT (HUG15_09395).
* beta-Alanine => Pantothenate. ATP + (R)-Pantoate + beta-Alanine <=> AMP + Diphosphate + Pantothenate (R02473, EC 6.3.2.1). Catalysed by pantoate--beta-alanine ligase: HUG15_11055.
* L-Aspartate => beta-Alanine. L-Aspartate <=> beta-Alanine + CO2 (R00489, EC 4.1.1.11). Catalysed by aspartate 1-decarboxylase: panD (HUG15_18270).
* 5,6-Dihydrouracil <=> 3-Ureidopropionate. 5,6-Dihydrouracil + H2O <=> 3-Ureidopropionate (R02269, EC 3.5.2.2). Catalysed by dihydropyrimidinase: HUG15_17565.
* 3-Ureidopropionate <=> beta-Alanine. 3-Ureidopropionate + H2O <=> beta-Alanine + CO2 + Ammonia (R00905, EC 3.5.1.6). Catalysed by beta-ureidopropionase / N-carbamoyl-L-amino-acid hydrolase: HUG15_05920.
* 3-Aminopropanal => beta-Alanine. 3-Aminopropanal + NAD+ + H2O <=> beta-Alanine + NADH + H+ (R00904, EC 1.2.1.3). Catalysed by aldehyde dehydrogenase (NAD+): HUG15_15835, HUG15_20530, HUG15_09470.
* 4-Aminobutyraldehyde => 4-Aminobutanoate. 4-Aminobutyraldehyde + NAD+ + H2O <=> 4-Aminobutanoate + NADH + H+ (R02549, EC 1.2.1.3). Catalysed by aldehyde dehydrogenase (NAD+): HUG15_15835, HUG15_20530, HUG15_09470.
